DNA replication in Pyrrhoderma noxium

Class: Genetic information processing. Proteins placed by automatic annotation (unreviewed entries).

Member: ribonucleoside-diphosphate reductase (EC 1.17.4.1). Genes: PNOK_0755100 (A0A286UD53)
  a 2'-deoxyribonucleoside 5'-diphosphate + [thioredoxin]-disulfide + H2O = a ribonucleoside 5'-diphosphate + [thioredoxin]-dithiol [RHEA:23252]
